D-Amino acid metabolism - Candidatus Azobacteroides pseudotrichonymphae
KEGG pathway aps00470
Organism: Candidatus Azobacteroides pseudotrichonymphae (Prokaryotes > Bacteria > Bacteroidota > Azobacteroides)
Projected from a reference pathway through KEGG orthologs, so not all of it need apply to this organism.
Class: Metabolism > Metabolism of other amino acids

Reactions
L-Alanine <=> D-Alanine (R00401, EC 5.1.1.1). Catalysed by alanine racemase: CFPG_122.
D-Alanine => D-Alanyl-D-alanine. ATP + 2 D-Alanine <=> ADP + Orthophosphate + D-Alanyl-D-alanine (R01150, EC 6.3.2.4). Catalysed by D-alanine-D-alanine ligase: CFPG_116.
D-Glutamate => UDP-N-acetylmuramoyl-L-alanyl-D-glutamate. ATP + UDP-N-acetylmuramoyl-L-alanine + D-Glutamate <=> ADP + Orthophosphate + UDP-N-acetylmuramoyl-L-alanyl-D-glutamate (R02783, EC 6.3.2.9). Catalysed by UDP-N-acetylmuramoylalanine--D-glutamate ligase: CFPG_476.
L-Glutamate <=> D-Glutamate (R00260, EC 5.1.1.3). Catalysed by glutamate racemase: CFPG_575.
LL-2,6-Diaminoheptanedioate <=> meso-2,6-Diaminoheptanedioate (R02735, EC 5.1.1.7). Catalysed by diaminopimelate epimerase: CFPG_720.
meso-2,6-Diaminoheptanedioate => L-Lysine. meso-2,6-Diaminoheptanedioate <=> L-Lysine + CO2 (R00451, EC 4.1.1.20). Catalysed by diaminopimelate decarboxylase: CFPG_458.
